L-arginine biosynthesis in Streptomonospora salina

Class: Amino-acid biosynthesis. Proteins placed by automatic annotation (unreviewed entries).

Sub-pathway: N(2)-acetyl-L-ornithine from L-glutamate
Step 1 of 4: amino-acid N-acetyltransferase (EC 2.3.1.1); glutamate N-acetyltransferase (EC 2.3.1.35). Genes: argJ (HNR25_004340, A0A841EGU7)
  L-glutamate + acetyl-CoA = N-acetyl-L-glutamate + CoA + H(+) [RHEA:24292]
  N(2)-acetyl-L-ornithine + L-glutamate = N-acetyl-L-glutamate + L-ornithine [RHEA:15349]
Step 2 of 4: acetylglutamate kinase (EC 2.7.2.8). Genes: argB (HNR25_004341, A0A841EJR0)
  N-acetyl-L-glutamate + ATP = N-acetyl-L-glutamyl 5-phosphate + ADP [RHEA:14629]
Step 3 of 4: N-acetyl-gamma-glutamyl-phosphate reductase (EC 1.2.1.38). Genes: argC (HNR25_004339, A0A841EIE6)
  N-acetyl-L-glutamate 5-semialdehyde + phosphate + NADP(+) = N-acetyl-L-glutamyl 5-phosphate + NADPH + H(+) [RHEA:21588]
Step 4 of 4: acetylornithine transaminase (EC 2.6.1.11). Genes: argD (HNR25_004342, A0A841EME3)
  N(2)-acetyl-L-ornithine + 2-oxoglutarate = N-acetyl-L-glutamate 5-semialdehyde + L-glutamate [RHEA:18049]

Sub-pathway: carbamoyl phosphate from bicarbonate
Step 1 of 1: carbamoyl-phosphate synthase (glutamine-hydrolyzing) (EC 6.3.5.5). Genes: carA (HNR25_000553, A0A841E271)
  hydrogencarbonate + L-glutamine + 2 ATP + H2O = carbamoyl phosphate + L-glutamate + 2 ADP + phosphate + 2 H(+) [RHEA:18633]
  L-glutamine + H2O = L-glutamate + NH4(+) [RHEA:15889]
Step 1 of 1: carbamoyl-phosphate synthase (glutamine-hydrolyzing) (EC 6.3.5.5); carbamoyl-phosphate synthase (ammonia) (EC 6.3.4.16). Genes: carB (HNR25_000552, A0A841EBG7)
  hydrogencarbonate + L-glutamine + 2 ATP + H2O = carbamoyl phosphate + L-glutamate + 2 ADP + phosphate + 2 H(+) [RHEA:18633]
  hydrogencarbonate + NH4(+) + 2 ATP = carbamoyl phosphate + 2 ADP + phosphate + 2 H(+) [RHEA:18029]

Sub-pathway: L-arginine from L-ornithine and carbamoyl phosphate
Step 2 of 3: argininosuccinate synthase (EC 6.3.4.5). Genes: argG (HNR25_004345, A0A841EDY3)
  L-citrulline + L-aspartate + ATP = 2-(N(omega)-L-arginino)succinate + AMP + diphosphate + H(+) [RHEA:10932]
Step 3 of 3: argininosuccinate lyase (EC 4.3.2.1). Genes: argH (HNR25_004346, A0A841EBT0)
  2-(N(omega)-L-arginino)succinate = fumarate + L-arginine [RHEA:24020]

Not placed at a step:
Other members. Genes: argR (HNR25_004344, A0A841EHS8)
